Pyridoxal 5'-phosphate salvage in Actinocorallia herbida

Class: Cofactor metabolism. Proteins placed by automatic annotation (unreviewed entries).

Sub-pathway: pyridoxal 5'-phosphate from pyridoxine 5'-phosphate
Step 1 of 1: pyridoxal 5'-phosphate synthase (EC 1.4.3.5). Genes: pdxH (EDD29_9038, A0A3N1DCM3)
  pyridoxine 5'-phosphate + O2 = pyridoxal 5'-phosphate + H2O2 [RHEA:15149]
  pyridoxamine 5'-phosphate + O2 + H2O = pyridoxal 5'-phosphate + H2O2 + NH4(+) [RHEA:15817]
